A KEGG organism pathway
Organism: Ensifer sp. PDNC004 (Prokaryotes > Bacteria > Alphaproteobacteria > Ensifer)
Genes are placed on KEGG's reference pathway by orthology. The organism may not use every step.

[Reaction sequence 1]
(1) 5-Phospho-alpha-D-ribose 1-diphosphate + L-Glutamine => 5-Phosphoribosylamine. 5-Phosphoribosylamine + Diphosphate + L-Glutamate <=> L-Glutamine + 5-Phospho-alpha-D-ribose 1-diphosphate + H2O (R01072, EC 2.4.2.14). Catalysed by amidophosphoribosyltransferase: JVX98_16345.
(2) 5-Phosphoribosylamine => 5'-Phosphoribosylglycinamide. ATP + 5-Phosphoribosylamine + Glycine <=> ADP + Orthophosphate + 5'-Phosphoribosylglycinamide (R04144, EC 6.3.4.13). Catalysed by phosphoribosylamine---glycine ligase: purD (JVX98_18025).
(3) 5'-Phosphoribosylglycinamide => 5'-Phosphoribosyl-N-formylglycinamide. 10-Formyltetrahydrofolate + 5'-Phosphoribosylglycinamide <=> Tetrahydrofolate + 5'-Phosphoribosyl-N-formylglycinamide (R04325, EC 2.1.2.2). Catalysed by phosphoribosylglycinamide formyltransferase 1: JVX98_16040.
(4) 5'-Phosphoribosyl-N-formylglycinamide => 2-(Formamido)-N1-(5'-phosphoribosyl)acetamidine. ATP + 5'-Phosphoribosyl-N-formylglycinamide + L-Glutamine + H2O <=> ADP + Orthophosphate + 2-(Formamido)-N1-(5'-phosphoribosyl)acetamidine + L-Glutamate (R04463, EC 6.3.5.3). Catalysed by phosphoribosylformylglycinamidine synthase subunit PurS: purS (JVX98_12135); phosphoribosylformylglycinamidine synthase subunit PurQ / glutaminase: purQ (JVX98_12130); phosphoribosylformylglycinamidine synthase subunit PurL: purL (JVX98_12105).
(5) 2-(Formamido)-N1-(5'-phosphoribosyl)acetamidine => Aminoimidazole ribotide. ATP + 2-(Formamido)-N1-(5'-phosphoribosyl)acetamidine <=> ADP + Orthophosphate + Aminoimidazole ribotide (R04208, EC 6.3.3.1). Catalysed by phosphoribosylformylglycinamidine cyclo-ligase: JVX98_16035.
(6) Aminoimidazole ribotide => 5-Carboxyamino-1-(5-phospho-D-ribosyl)imidazole. ATP + Aminoimidazole ribotide + HCO3- <=> ADP + Orthophosphate + 5-Carboxyamino-1-(5-phospho-D-ribosyl)imidazole (R07404, EC 6.3.4.18). Catalysed by 5-(carboxyamino)imidazole ribonucleotide synthase: JVX98_25235.
(7) 5-Carboxyamino-1-(5-phospho-D-ribosyl)imidazole <=> 1-(5-Phospho-D-ribosyl)-5-amino-4-imidazolecarboxylate (R07405, EC 5.4.99.18). Catalysed by 5-(carboxyamino)imidazole ribonucleotide mutase: purE (JVX98_25240).
(8) 1-(5-Phospho-D-ribosyl)-5-amino-4-imidazolecarboxylate <=> 1-(5'-Phosphoribosyl)-5-amino-4-(N-succinocarboxamide)-imidazole. ATP + 1-(5-Phospho-D-ribosyl)-5-amino-4-imidazolecarboxylate + L-Aspartate <=> ADP + Orthophosphate + 1-(5'-Phosphoribosyl)-5-amino-4-(N-succinocarboxamide)-imidazole (R04591, EC 6.3.2.6). Catalysed by phosphoribosylaminoimidazole-succinocarboxamide synthase: JVX98_12140, JVX98_12455.
(9) 1-(5'-Phosphoribosyl)-5-amino-4-(N-succinocarboxamide)-imidazole <=> 1-(5'-Phosphoribosyl)-5-amino-4-imidazolecarboxamide. 1-(5'-Phosphoribosyl)-5-amino-4-(N-succinocarboxamide)-imidazole <=> Fumarate + 1-(5'-Phosphoribosyl)-5-amino-4-imidazolecarboxamide (R04559, EC 4.3.2.2). Catalysed by adenylosuccinate lyase: JVX98_12170.
(10) 1-(5'-Phosphoribosyl)-5-amino-4-imidazolecarboxamide => 1-(5'-Phosphoribosyl)-5-formamido-4-imidazolecarboxamide. 10-Formyltetrahydrofolate + 1-(5'-Phosphoribosyl)-5-amino-4-imidazolecarboxamide <=> Tetrahydrofolate + 1-(5'-Phosphoribosyl)-5-formamido-4-imidazolecarboxamide (R04560, EC 2.1.2.3). Catalysed by phosphoribosylaminoimidazolecarboxamide formyltransferase / IMP cyclohydrolase: purH (JVX98_22635).
(11) 1-(5'-Phosphoribosyl)-5-formamido-4-imidazolecarboxamide <=> IMP. IMP + H2O <=> 1-(5'-Phosphoribosyl)-5-formamido-4-imidazolecarboxamide (R01127, EC 3.5.4.10). Catalysed by phosphoribosylaminoimidazolecarboxamide formyltransferase / IMP cyclohydrolase: purH.

[Reaction sequence 2 (genes listed for only part of it)]
(1) AMP => IMP. Reaction R00181. No gene is listed for this step.
(2) IMP => Inosine. IMP + H2O <=> Inosine + Orthophosphate (R01126, EC 3.1.3.5). Catalysed by 5'/3'-nucleotidase: surE (JVX98_14095); 5'-nucleotidase / UDP-sugar diphosphatase: JVX98_25135.
(3) From the substrate of step 1: AMP => Adenosine. AMP + H2O <=> Adenosine + Orthophosphate (R00183, EC 3.1.3.5). Catalysed by 5'/3'-nucleotidase: surE; 5'-nucleotidase / UDP-sugar diphosphatase: JVX98_25135.
(4) Adenosine => Inosine. Adenosine + H2O <=> Inosine + Ammonia (R01560, EC 3.5.4.4). Catalysed by adenosine deaminase: JVX98_22090; purine-nucleoside/S-methyl-5'-thioadenosine phosphorylase / adenosine deaminase: pgeF (JVX98_27885).
(5) Inosine <=> Hypoxanthine. Inosine + Orthophosphate <=> Hypoxanthine + alpha-D-Ribose 1-phosphate (R01863, EC 2.4.2.1). Catalysed by purine-nucleoside phosphorylase: JVX98_22110; purine-nucleoside/S-methyl-5'-thioadenosine phosphorylase / adenosine deaminase: pgeF.
(6) Hypoxanthine => Xanthine. Hypoxanthine + NAD+ + H2O <=> Xanthine + NADH + H+ (R01768, EC 1.17.1.4). Catalysed by xanthine dehydrogenase molybdenum-binding subunit: JVX98_28905; xanthine dehydrogenase small subunit: xdhA (JVX98_01970), xdhA (JVX98_27425); xanthine dehydrogenase large subunit: xdhB (JVX98_01965), xdhB (JVX98_27420).
(7) Xanthine => Urate. Xanthine + NAD+ + H2O <=> Urate + NADH + H+ (R02103, EC 1.17.1.4). Catalysed by xanthine dehydrogenase molybdenum-binding subunit: JVX98_28905; xanthine dehydrogenase small subunit: xdhA; xanthine dehydrogenase large subunit: xdhB.

[Reaction sequence 3]
(1) IMP => Xanthosine 5'-phosphate. IMP + NAD+ + H2O <=> Xanthosine 5'-phosphate + NADH + H+ (R01130, EC 1.1.1.205). Catalysed by IMP dehydrogenase: guaB (JVX98_18510).
(2) Xanthosine 5'-phosphate => GMP. ATP + Xanthosine 5'-phosphate + Ammonia <=> AMP + Diphosphate + GMP (R01230, EC 6.3.5.2). Catalysed by GMP synthase (glutamine-hydrolysing): JVX98_01015, guaA (JVX98_20915), JVX98_23650. Alternatively: ATP + Xanthosine 5'-phosphate + L-Glutamine + H2O <=> AMP + Diphosphate + GMP + L-Glutamate (R01231, EC 6.3.5.2). Catalysed by GMP synthase (glutamine-hydrolysing): JVX98_01015, guaA, JVX98_23650.
(3) GMP <=> GDP. ATP + GMP <=> ADP + GDP (R00332, EC 2.7.4.8). Catalysed by guanylate kinase: gmk (JVX98_16230).
(4) GDP <=> GTP. ATP + GDP <=> ADP + GTP (R00330, EC 2.7.4.6). Catalysed by nucleoside-diphosphate kinase: ndk (JVX98_16135).

[Reaction sequence 4]
(1) IMP => N6-(1,2-Dicarboxyethyl)-AMP. GTP + IMP + L-Aspartate <=> GDP + Orthophosphate + N6-(1,2-Dicarboxyethyl)-AMP (R01135, EC 6.3.4.4). Catalysed by adenylosuccinate synthase: JVX98_25595.
(2) N6-(1,2-Dicarboxyethyl)-AMP => AMP. N6-(1,2-Dicarboxyethyl)-AMP <=> Fumarate + AMP (R01083, EC 4.3.2.2). Catalysed by adenylosuccinate lyase: JVX98_12170.
(3) AMP <=> ADP. ATP + AMP <=> 2 ADP (R00127, EC 2.7.4.3). Catalysed by adenylate kinase: JVX98_14980.
(4) ADP <=> ATP. ATP + NDP <=> ADP + Nucleoside triphosphate (R00331, EC 2.7.4.6). Catalysed by nucleoside-diphosphate kinase: ndk.

[Reaction sequence 5]
(1) ADP => dADP. dADP + Thioredoxin disulfide + H2O <=> Thioredoxin + ADP (R02017, EC 1.17.4.1). Catalysed by ribonucleoside-diphosphate reductase alpha chain: nrdE (JVX98_05905), JVX98_12660; ribonucleoside-diphosphate reductase beta chain: nrdF (JVX98_05900).
(2) dADP <=> dATP. ATP + dADP <=> ADP + dATP (R01137, EC 2.7.4.6). Catalysed by nucleoside-diphosphate kinase: ndk.
(3) New starting compound: GDP => dGDP. dGDP + Thioredoxin disulfide + H2O <=> GDP + Thioredoxin (R02019, EC 1.17.4.1). Catalysed by ribonucleoside-diphosphate reductase alpha chain: nrdE, JVX98_12660; ribonucleoside-diphosphate reductase beta chain: nrdF.
(4) dGDP <=> dGTP. ATP + dGDP <=> ADP + dGTP (R01857, EC 2.7.4.6). Catalysed by nucleoside-diphosphate kinase: ndk.
(5) New starting compound: CDP => dCDP. dCDP + Thioredoxin disulfide + H2O <=> Thioredoxin + CDP (R02024, EC 1.17.4.1). Catalysed by ribonucleoside-diphosphate reductase alpha chain: nrdE, JVX98_12660; ribonucleoside-diphosphate reductase beta chain: nrdF.
(6) dCDP => dCTP. ATP + dCDP <=> ADP + dCTP (R02326, EC 2.7.4.6). Catalysed by nucleoside-diphosphate kinase: ndk.
(7) New starting compound: UDP => dUDP. dUDP + Thioredoxin disulfide + H2O <=> Thioredoxin + UDP (R02018, EC 1.17.4.1). Catalysed by ribonucleoside-diphosphate reductase alpha chain: nrdE, JVX98_12660; ribonucleoside-diphosphate reductase beta chain: nrdF.
(8) dUDP => dUTP. ATP + dUDP <=> ADP + dUTP (R02331, EC 2.7.4.6). Catalysed by nucleoside-diphosphate kinase: ndk.

[Reaction sequence 6]
(1) GMP => Guanosine. GMP + H2O <=> Guanosine + Orthophosphate (R01227, EC 3.1.3.5). Catalysed by 5'/3'-nucleotidase: surE; 5'-nucleotidase / UDP-sugar diphosphatase: JVX98_25135.
(2) Guanosine <=> Guanine. Guanosine + Orthophosphate <=> Guanine + alpha-D-Ribose 1-phosphate (R02147, EC 2.4.2.1). Catalysed by purine-nucleoside phosphorylase: JVX98_22110; purine-nucleoside/S-methyl-5'-thioadenosine phosphorylase / adenosine deaminase: pgeF.
(3) Guanine => Xanthine. Guanine + H2O <=> Xanthine + Ammonia (R01676, EC 3.5.4.3). Catalysed by guanine deaminase: guaD (JVX98_01930), JVX98_20620, guaD (JVX98_27400).
(4) Xanthine => Urate. Reaction R02103 (JVX98_28905, xdhA, xdhB), as in step 7 of reaction sequence 2.

[Reaction sequence 7 (genes listed for only part of it)]
(1) Xanthine => Urate. Reaction R02103 (JVX98_28905, xdhA, xdhB), as in step 7 of reaction sequence 2.
(2) Urate => 5-Hydroxyisourate. Urate + NADH + H+ + Oxygen <=> 5-Hydroxyisourate + NAD+ + H2O (R09514, EC 1.14.13.113). Catalysed by FAD-dependent urate hydroxylase: JVX98_06660.
(3) 5-Hydroxyisourate => 5-Hydroxy-2-oxo-4-ureido-2,5-dihydro-1H-imidazole-5-carboxylate. 5-Hydroxyisourate + H2O <=> 5-Hydroxy-2-oxo-4-ureido-2,5-dihydro-1H-imidazole-5-carboxylate (R06601, EC 3.5.2.17). Catalysed by 5-hydroxyisourate hydrolase: uraH (JVX98_01975), uraH (JVX98_27390).
(4) 5-Hydroxy-2-oxo-4-ureido-2,5-dihydro-1H-imidazole-5-carboxylate => (S)-Allantoin. Reaction R06604. No gene is listed for this step.
(5) (S)-Allantoin <=> Allantoate. (S)-Allantoin + H2O <=> Allantoate (R02425, EC 3.5.2.5). Catalysed by allantoinase: JVX98_08330; allantoinase: puuE (JVX98_01980), puuE (JVX98_27375).
(6) Allantoate <=> Urea. Allantoate + H2O <=> (S)-Ureidoglycolate + Urea (R02422, EC 3.5.3.4). Catalysed by allantoicase: alc (JVX98_01985).

[Further reactions]
  D-Ribose 5-phosphate => 5-Phospho-alpha-D-ribose 1-diphosphate. ATP + D-Ribose 5-phosphate <=> AMP + 5-Phospho-alpha-D-ribose 1-diphosphate (R01049, EC 2.7.6.1). Catalysed by ribose-phosphate pyrophosphokinase: JVX98_17505, JVX98_27870.
  1-(5'-Phosphoribosyl)-5-amino-4-imidazolecarboxamide <=> 5-Amino-4-imidazolecarboxyamide. 1-(5'-Phosphoribosyl)-5-amino-4-imidazolecarboxamide + Diphosphate <=> 5-Amino-4-imidazolecarboxyamide + 5-Phospho-alpha-D-ribose 1-diphosphate (R04378, EC 2.4.2.7). Catalysed by adenine phosphoribosyltransferase: JVX98_27760.
  AMP => Adenine. AMP + H2O <=> Adenine + D-Ribose 5-phosphate (R00182, EC 3.2.2.4). Catalysed by AMP nucleosidase: JVX98_16720.
  Adenine => Hypoxanthine. Adenine + H2O <=> Hypoxanthine + Ammonia (R01244, EC 3.5.4.2). Catalysed by adenine deaminase: JVX98_02140, JVX98_03145, ade (JVX98_03155), JVX98_04935, ade (JVX98_27510).
  Hypoxanthine => IMP. IMP + Diphosphate <=> Hypoxanthine + 5-Phospho-alpha-D-ribose 1-diphosphate (R01132, EC 2.4.2.8). Catalysed by hypoxanthine phosphoribosyltransferase: hpt (JVX98_25950).
  Adenine <=> Deoxyadenosine. Deoxyadenosine + Orthophosphate <=> Adenine + 2-Deoxy-D-ribose 1-phosphate (R02557, EC 2.4.2.1). Catalysed by purine-nucleoside phosphorylase: JVX98_22110.
  dAMP <=> dADP. ATP + dAMP <=> ADP + dADP (R01547, EC 2.7.4.3). Catalysed by adenylate kinase: JVX98_14980.
  dAMP <=> Deoxyadenosine. dAMP + H2O <=> Deoxyadenosine + Orthophosphate (R02088, EC 3.1.3.5, 3.1.3.89). Catalysed by 5'/3'-nucleotidase: surE; 5'-nucleotidase: JVX98_16455; 5'-nucleotidase / UDP-sugar diphosphatase: JVX98_25135.
  Deoxyadenosine => Deoxyinosine. Deoxyadenosine + H2O <=> Deoxyinosine + Ammonia (R02556, EC 3.5.4.4). Catalysed by adenosine deaminase: JVX98_22090.
  Deoxyinosine <=> Hypoxanthine. Deoxyinosine + Orthophosphate <=> Hypoxanthine + 2-Deoxy-D-ribose 1-phosphate (R02748, EC 2.4.2.1). Catalysed by purine-nucleoside phosphorylase: JVX98_22110.
  AMP <=> Adenine. AMP + Diphosphate <=> Adenine + 5-Phospho-alpha-D-ribose 1-diphosphate (R00190, EC 2.4.2.7). Catalysed by adenine phosphoribosyltransferase: JVX98_27760.
  Adenosine <=> Adenine. Adenosine + Orthophosphate <=> Adenine + alpha-D-Ribose 1-phosphate (R01561, EC 2.4.2.1). Catalysed by purine-nucleoside phosphorylase: JVX98_22110; purine-nucleoside/S-methyl-5'-thioadenosine phosphorylase / adenosine deaminase: pgeF.
  Xanthine => Xanthosine 5'-phosphate. Xanthosine 5'-phosphate + Diphosphate <=> Xanthine + 5-Phospho-alpha-D-ribose 1-diphosphate (R02142, EC 2.4.2.22, 2.4.2.8). Catalysed by hypoxanthine phosphoribosyltransferase: hpt; xanthine phosphoribosyltransferase: gpt (JVX98_13610).
  Xanthosine 5'-phosphate => Xanthosine. Xanthosine 5'-phosphate + H2O <=> Xanthosine + Orthophosphate (R02719, EC 3.1.3.5). Catalysed by 5'/3'-nucleotidase: surE; 5'-nucleotidase / UDP-sugar diphosphatase: JVX98_25135.
  Xanthosine <=> Xanthine. Xanthosine + Orthophosphate <=> Xanthine + alpha-D-Ribose 1-phosphate (R02297, EC 2.4.2.1). Catalysed by purine-nucleoside phosphorylase: JVX98_22110.
  (S)-Allantoin <=> (R)(-)-Allantoin (R03925, EC 5.1.99.3). Catalysed by allantoin racemase: JVX98_00145.
  (S)-Ureidoglycine => (S)-Ureidoglycolate. (S)-Ureidoglycine + H2O <=> (S)-Ureidoglycolate + Ammonia (R05554, EC 3.5.3.26). Catalysed by (S)-ureidoglycine aminohydrolase: JVX98_00160.
  (S)-Ureidoglycolate <=> Urea + Glyoxylate. (S)-Ureidoglycolate <=> Glyoxylate + Urea (R00776, EC 4.3.2.3). Catalysed by ureidoglycolate lyase: JVX98_01990, JVX98_27385, JVX98_28490.
  Urea => HCO3- + Ammonia. Urea + 2 H2O <=> HCO3- + 2 Ammonia (R13420, EC 3.5.1.5). Catalysed by urease subunit alpha: ureC (JVX98_26630); urease subunit beta: JVX98_26615; urease subunit gamma: JVX98_26610.
  ATP => AMP. ATP + H2O <=> AMP + Diphosphate (R00087, EC 3.6.1.9). Catalysed by nucleoside triphosphate diphosphatase: mazG (JVX98_14455).
  ATP => 3',5'-Cyclic AMP. ATP <=> 3',5'-Cyclic AMP + Diphosphate (R00089, EC 4.6.1.1). Catalysed by adenylate cyclase: JVX98_02360, JVX98_04500, JVX98_04675, JVX98_04760, JVX98_06285, JVX98_06970, JVX98_09700, JVX98_09800, JVX98_09935, JVX98_11425, JVX98_15995, JVX98_18695, JVX98_20040, JVX98_21350, JVX98_24175, JVX98_25345, JVX98_26735, JVX98_31800.
  3',5'-Cyclic AMP => AMP. 3',5'-Cyclic AMP + H2O <=> AMP (R00191, EC 3.1.4.53). Catalysed by 3',5'-cyclic-AMP phosphodiesterase: JVX98_20060.
  Guanine => GMP. GMP + Diphosphate <=> Guanine + 5-Phospho-alpha-D-ribose 1-diphosphate (R01229, EC 2.4.2.22, 2.4.2.8). Catalysed by hypoxanthine phosphoribosyltransferase: hpt; xanthine phosphoribosyltransferase: gpt.
  dGTP => dGMP. dGTP + H2O <=> dGMP + Diphosphate (R01855, EC 3.6.1.-). Catalysed by XTP/dITP diphosphohydrolase: rdgB (JVX98_20505).
  dGMP <=> Deoxyguanosine. dGMP + H2O <=> Deoxyguanosine + Orthophosphate (R01968, EC 3.1.3.5, 3.1.3.89). Catalysed by 5'/3'-nucleotidase: surE; 5'-nucleotidase: JVX98_16455; 5'-nucleotidase / UDP-sugar diphosphatase: JVX98_25135.
  dGMP <=> dGDP. ATP + dGMP <=> ADP + dGDP (R02090, EC 2.7.4.8). Catalysed by guanylate kinase: gmk.
  N6-Succino-2-amino-2'-deoxyadenylate => dZMP. N6-Succino-2-amino-2'-deoxyadenylate <=> dZMP + Fumarate (R12851, EC 4.3.2.2). Catalysed by adenylosuccinate lyase: JVX98_12170.
  dZMP => dZDP. dZMP + ATP <=> dZDP + ADP (R12852, EC 2.7.4.8). Catalysed by guanylate kinase: gmk.
  dZDP => dZTP. dZDP + ATP <=> dZTP + ADP (R12853, EC 2.7.4.6). Catalysed by nucleoside-diphosphate kinase: ndk.
  Deoxyguanosine <=> Guanine. Deoxyguanosine + Orthophosphate <=> Guanine + 2-Deoxy-D-ribose 1-phosphate (R01969, EC 2.4.2.1). Catalysed by purine-nucleoside phosphorylase: JVX98_22110.
  dGTP => Deoxyguanosine. dGTP + H2O <=> Deoxyguanosine + Triphosphate (R01856, EC 3.1.5.1). Catalysed by dGTPase: JVX98_14150.
  GTP => GMP. GTP + H2O <=> GMP + Diphosphate (R00426, EC 3.6.1.9). Catalysed by nucleoside triphosphate diphosphatase: mazG.
  GTP => Guanosine 3'-diphosphate 5'-triphosphate. ATP + GTP <=> AMP + Guanosine 3'-diphosphate 5'-triphosphate (R00429, EC 2.7.6.5). Catalysed by GTP diphosphokinase / guanosine-3',5'-bis(diphosphate) 3'-diphosphatase: JVX98_16625.
  Guanosine 3'-diphosphate 5'-triphosphate <=> Guanosine 3',5'-bis(diphosphate). Guanosine 3'-diphosphate 5'-triphosphate + H2O <=> Guanosine 3',5'-bis(diphosphate) + Orthophosphate (R03409, EC 3.6.1.11, 3.6.1.40). Catalysed by exopolyphosphatase / guanosine-5'-triphosphate,3'-diphosphate pyrophosphatase: ppx (JVX98_16015), JVX98_18540.
  Guanosine 3',5'-bis(diphosphate) <=> GDP. Guanosine 3',5'-bis(diphosphate) + H2O <=> GDP + Diphosphate (R00336, EC 3.1.7.2). Catalysed by GTP diphosphokinase / guanosine-3',5'-bis(diphosphate) 3'-diphosphatase: JVX98_16625.
  GTP => 3',5'-Cyclic GMP. GTP <=> 3',5'-Cyclic GMP + Diphosphate (R00434, EC 4.6.1.1). Catalysed by adenylate cyclase: JVX98_02360, JVX98_04500, JVX98_04675, JVX98_04760, JVX98_06285, JVX98_06970, JVX98_09700, JVX98_09800, JVX98_09935, JVX98_11425, JVX98_15995, JVX98_18695, JVX98_20040, JVX98_21350, JVX98_24175, JVX98_25345, JVX98_26735, JVX98_31800.
  IDP <=> ITP. ATP + IDP <=> ADP + ITP (R00722, EC 2.7.4.6). Catalysed by nucleoside-diphosphate kinase: ndk.
  ITP => IMP. ITP + H2O <=> IMP + Diphosphate (R00720, EC 3.6.1.66). Catalysed by XTP/dITP diphosphohydrolase: rdgB; nucleoside triphosphate diphosphatase: mazG.
  alpha-D-Ribose 1-phosphate <=> D-Ribose 5-phosphate (R01057, EC 5.4.2.2, 5.4.2.7). Catalysed by phosphoglucomutase: JVX98_24915; phosphopentomutase: JVX98_22085.
  XTP => Xanthosine 5'-phosphate. XTP + H2O <=> Xanthosine 5'-phosphate + Diphosphate (R02720, EC 3.6.1.66). Catalysed by XTP/dITP diphosphohydrolase: rdgB.
  dIDP <=> dITP. ATP + dIDP <=> ADP + dITP (R03530, EC 2.7.4.6). Catalysed by nucleoside-diphosphate kinase: ndk.
  dITP => 2'-Deoxyinosine 5'-phosphate. dITP + H2O <=> 2'-Deoxyinosine 5'-phosphate + Diphosphate (R03531, EC 3.6.1.66). Catalysed by XTP/dITP diphosphohydrolase: rdgB.
  2',3'-Cyclic AMP => 3'-AMP. 2',3'-Cyclic AMP + H2O <=> 3'-AMP (R03537, EC 3.1.4.16). Catalysed by 2',3'-cyclic-nucleotide 2'-phosphodiesterase / 3'-nucleotidase: JVX98_13550; 2',3'-cyclic-nucleotide 2'-phosphodiesterase: JVX98_25425.
  3'-AMP => Adenosine. 3'-AMP + H2O <=> Adenosine + Orthophosphate (R01562, EC 3.1.3.6). Catalysed by 2',3'-cyclic-nucleotide 2'-phosphodiesterase / 3'-nucleotidase: JVX98_13550; 5'/3'-nucleotidase: surE.
  2',3'-Cyclic GMP => Guanosine 3'-phosphate. 2',3'-Cyclic GMP + H2O <=> Guanosine 3'-phosphate (R05135, EC 3.1.4.16). Catalysed by 2',3'-cyclic-nucleotide 2'-phosphodiesterase / 3'-nucleotidase: JVX98_13550; 2',3'-cyclic-nucleotide 2'-phosphodiesterase: JVX98_25425.
  Guanosine 3'-phosphate => Guanosine. Guanosine 3'-phosphate + H2O <=> Guanosine + Orthophosphate (R02148, EC 3.1.3.6). Catalysed by 2',3'-cyclic-nucleotide 2'-phosphodiesterase / 3'-nucleotidase: JVX98_13550; 5'/3'-nucleotidase: surE.
  Sulfate => Adenylyl sulfate. ATP + Sulfate <=> Diphosphate + Adenylyl sulfate (R00529, EC 2.7.7.4). Catalysed by bifunctional enzyme CysN/CysC: cysN (JVX98_07280); sulfate adenylyltransferase subunit 1: cysN (JVX98_17475); sulfate adenylyltransferase subunit 2: cysD (JVX98_07285), cysD (JVX98_17470).
  Adenylyl sulfate => 3'-Phosphoadenylyl sulfate. ATP + Adenylyl sulfate <=> ADP + 3'-Phosphoadenylyl sulfate (R00509, EC 2.7.1.25). Catalysed by bifunctional enzyme CysN/CysC: cysN.

Name of this pathway: Purine metabolism - Ensifer sp. PDNC004
KEGG pathway enp00230
Class: Metabolism > Nucleotide metabolism

[Modules complete in this genome]
  De novo purine biosynthesis, PRPP + glutamine => IMP (M00048)
  Adenine ribonucleotide biosynthesis, IMP => ADP,ATP (M00049)
  Guanine ribonucleotide biosynthesis, IMP => GDP,GTP (M00050)
  Deoxyribonucleotide biosynthesis, ADP/GDP/CDP/UDP => dATP/dGTP/dCTP/dUTP (M00053)
  PRPP biosynthesis, ribose-5P => PRPP (M00005)
  Guanine ribonucleotide degradation, GMP => Urate (M00959)
  Adenine ribonucleotide degradation, AMP => Urate (M00958)
